Organism: Panicum hallii
Source: MapMan bin assignment (PLAZA 5.0)

Light (51):
Pahal.9G585000, Pahal.2G321300, Pahal.5G502900, Pahal.5G492600, Pahal.1G254500, Pahal.6G244400, Pahal.9G256900, Pahal.2G301800, Pahal.6G185200, Pahal.7G154600, Pahal.5G405100, Pahal.9G062800, Pahal.2G327500, Pahal.6G281900, Pahal.2G027400, Pahal.9G026700, Pahal.1G364500, Pahal.2G063900, Pahal.1G079700, Pahal.7G139200, Pahal.2G023300, Pahal.1G277600, Pahal.9G490000, Pahal.4G059500, Pahal.9G545200,
Pahal.4G082800, Pahal.3G406700, Pahal.9G515700, Pahal.3G493200, Pahal.9G085500, Pahal.9G110500, Pahal.7G172800, Pahal.5G045000, Pahal.J023900, Pahal.4G032500, Pahal.9G046300, Pahal.3G075400, Pahal.1G036500, Pahal.1G414200, Pahal.4G055300, Pahal.5G499300, Pahal.3G174600, Pahal.9G103800, Pahal.7G092700, Pahal.9G157800, Pahal.3G311232, Pahal.6G271800, Pahal.7G110700, Pahal.3G112000, Pahal.4G091000,
Pahal.8G203300

Symbiont (33):
Pahal.5G185400, Pahal.3G069100, Pahal.5G326600, Pahal.6G133900, Pahal.9G014700, Pahal.7G204500, Pahal.8G183800, Pahal.2G356900, Pahal.9G595400, Pahal.9G252500, Pahal.4G348300, Pahal.9G546900, Pahal.2G337500, Pahal.5G075600, Pahal.3G234200, Pahal.3G478100, Pahal.5G537300, Pahal.5G189900, Pahal.9G618000, Pahal.2G422700, Pahal.9G522801, Pahal.9G147100, Pahal.4G328800, Pahal.5G053300, Pahal.1G069700,
Pahal.2G444200, Pahal.9G434500, Pahal.9G167700, Pahal.5G533100, Pahal.1G028800, Pahal.5G221400, Pahal.2G068400, Pahal.9G097500

Virus (16):
Pahal.2G002400, Pahal.1G452900, Pahal.7G297000, Pahal.1G326700, Pahal.9G610800, Pahal.4G276600, Pahal.1G391000, Pahal.7G235000, Pahal.9G067100, Pahal.9G628200, Pahal.2G021800, Pahal.1G389200, Pahal.9G564800, Pahal.1G349500, Pahal.9G377300, Pahal.9G377500

Multi-stress (2):
Pahal.5G327700, Pahal.3G120400

Carbon dioxide (5):
Pahal.3G169200 Pahal.4G074000 Pahal.5G230600 Pahal.9G003100 Pahal.9G166800

Gravity (16):
Pahal.1G383900, Pahal.2G278400, Pahal.2G431000, Pahal.2G445500, Pahal.3G011900, Pahal.3G087300, Pahal.3G282950, Pahal.4G271000, Pahal.5G008500, Pahal.5G311900, Pahal.7G003900, Pahal.8G013000, Pahal.8G168300, Pahal.9G417400, Pahal.9G435200, Pahal.9G582500

Temperature (20):
Pahal.7G303100, Pahal.6G063100, Pahal.9G005800, Pahal.9G490000, Pahal.5G143900, Pahal.7G214800, Pahal.4G046100, Pahal.1G016100, Pahal.5G162000, Pahal.5G032700, Pahal.3G494600, Pahal.7G278100, Pahal.7G294100, Pahal.3G210200, Pahal.1G062800, Pahal.4G314500, Pahal.1G047500, Pahal.9G425100, Pahal.9G081000, Pahal.8G191900

Drought (2):
Pahal.1G031200, Pahal.1G393800

Salinity (12):
Pahal.1G134900, Pahal.2G305000, Pahal.3G251500, Pahal.3G487900, Pahal.3G518000, Pahal.4G088500, Pahal.5G095300, Pahal.5G227100, Pahal.5G269900, Pahal.5G294100, Pahal.6G247900, Pahal.9G120600

Toxic compounds (22):
Pahal.7G294700, Pahal.3G469100, Pahal.1G002000, Pahal.9G508100, Pahal.1G001900, Pahal.5G516000, Pahal.9G507900, Pahal.3G469000, Pahal.9G397000, Pahal.5G516200, Pahal.9G399600, Pahal.2G258000, Pahal.4G009800, Pahal.9G637900, Pahal.3G092100, Pahal.4G010000, Pahal.5G512400, Pahal.8G265400, Pahal.3G075700, Pahal.5G473600, Pahal.1G041100, Pahal.9G508000

Damage (3):
Pahal.6G050200, Pahal.6G221100, Pahal.7G308000

Pathogen (85):
Pahal.1G052500, Pahal.1G142500, Pahal.1G145800, Pahal.1G244400, Pahal.1G244500, Pahal.1G256000, Pahal.1G271400, Pahal.1G275600, Pahal.1G279100, Pahal.1G315600, Pahal.1G418400, Pahal.1G450000, Pahal.2G079900, Pahal.2G254800, Pahal.2G313900, Pahal.2G319150, Pahal.2G319200, Pahal.2G355700, Pahal.2G415500, Pahal.2G436500, Pahal.2G485500, Pahal.2G494000, Pahal.2G500400, Pahal.3G084500, Pahal.3G084600,
Pahal.3G084700, Pahal.3G084800, Pahal.3G090900, Pahal.3G232300, Pahal.3G232500, Pahal.3G242600, Pahal.3G306400, Pahal.3G330200, Pahal.3G454700, Pahal.3G458300, Pahal.3G458800, Pahal.3G479100, Pahal.4G282400, Pahal.5G001900, Pahal.5G026800, Pahal.5G107600, Pahal.5G119000, Pahal.5G119200, Pahal.5G387400, Pahal.5G387500, Pahal.5G387700, Pahal.5G409000, Pahal.5G463800, Pahal.5G508000, Pahal.6G051200,
Pahal.6G067600, Pahal.6G125100, Pahal.6G167900, Pahal.6G273900, Pahal.6G283600, Pahal.7G037400, Pahal.7G118000, Pahal.7G127800, Pahal.7G163400, Pahal.7G175400, Pahal.7G224300, Pahal.7G224500, Pahal.7G293500, Pahal.7G331400, Pahal.7G331500, Pahal.7G331600, Pahal.8G057400, Pahal.9G011400, Pahal.9G028100, Pahal.9G030000, Pahal.9G236200, Pahal.9G399200, Pahal.9G399900, Pahal.9G400300, Pahal.9G400800,
Pahal.9G404500, Pahal.9G486200, Pahal.9G486300, Pahal.9G495500, Pahal.9G514800, Pahal.9G581200, Pahal.9G583300, Pahal.9G615900, Pahal.9G616500, Pahal.9G618800

MapMan bin: External stimuli response
Identifier: 26
Child terms with annotated genes: External stimuli response > light (51); External stimuli response > symbiont (33); External stimuli response > virus (16); External stimuli response > multi-stress (2); External stimuli response > carbon dioxide (5); External stimuli response > gravity (16); External stimuli response > temperature (20); External stimuli response > drought (2); External stimuli response > salinity (12); External stimuli response > toxic compounds (22); External stimuli response > damage (3); External stimuli response > pathogen (85)
